Propanoyl-CoA degradation in Martelella alba

Class: Metabolic intermediate metabolism. Proteins placed by automatic annotation (unreviewed entries).

Sub-pathway: succinyl-CoA from propanoyl-CoA
Step 1 of 3: propionyl-CoA carboxylase (EC 6.4.1.3). Genes: FJU08_16880 (A0A506U9I4)
  propanoyl-CoA + hydrogencarbonate + ATP = (S)-methylmalonyl-CoA + ADP + phosphate + H(+) [RHEA:23720]
